Propanoate metabolism - Methanobrevibacter millerae
KEGG pathway mmil00640
Organism: Methanobrevibacter millerae (Prokaryotes > Archaea > Methanobacteriota > Methanobrevibacter)
Derived from the reference map by orthology, which does not show that the pathway is active here.
Class: Metabolism > Carbohydrate metabolism

Reactions:
* Propanoyl-CoA <=> Propionyladenylate. Propionyladenylate + CoA <=> AMP + Propanoyl-CoA (R00926, EC 6.2.1.1). Catalysed by acetyl-CoA synthetase: acsA (sm9_0695).
* Propionyladenylate <=> Propanoate. ATP + Propanoate <=> Diphosphate + Propionyladenylate (R01354, EC 6.2.1.1). Catalysed by acetyl-CoA synthetase: acsA.
* Propanoate <=> Propanoyl-CoA. ATP + Propanoate + CoA <=> ADP + Orthophosphate + Propanoyl-CoA (R00920, EC 6.2.1.13). Catalysed by acetate---CoA ligase (ADP-forming): acs (sm9_1596).
* Propanoyl-CoA => 2-Oxobutanoate. 2 Oxidized ferredoxin + 2-Oxobutanoate + CoA <=> 2 Reduced ferredoxin + Propanoyl-CoA + CO2 + 2 H+ (R01199, EC 1.2.7.1). Catalysed by pyruvate ferredoxin oxidoreductase alpha subunit: porA (sm9_0405); pyruvate ferredoxin oxidoreductase beta subunit: porB (sm9_0404); pyruvate ferredoxin oxidoreductase delta subunit: porD (sm9_0406); pyruvate ferredoxin oxidoreductase gamma subunit: porC (sm9_0407).
* Enzyme N6-(dihydrolipoyl)lysine => Enzyme N6-(lipoyl)lysine. Enzyme N6-(dihydrolipoyl)lysine + NAD+ <=> Enzyme N6-(lipoyl)lysine + NADH + H+ (R07618, EC 1.8.1.4). Catalysed by dihydrolipoyl dehydrogenase: gor1 (sm9_0335).
* Succinate <=> Succinyl-CoA. ATP + Succinate + CoA <=> ADP + Orthophosphate + Succinyl-CoA (R00405, EC 6.2.1.5). Catalysed by succinyl-CoA synthetase alpha subunit: sucD (sm9_0823); succinyl-CoA synthetase beta subunit: sucC (sm9_1874).

Compounds on the reference map, across all species:
Acetyl-CoA; Oxaloacetate; Succinate; Thiamin diphosphate; Malonyl-CoA; Succinyl-CoA; beta-Alanine; Propanoyl-CoA; 2-Oxobutanoate; Glycerone phosphate; Propanoate; (S)-Lactate; 3-Oxopropanoate; (S)-Lactaldehyde; Propanal; Acrylic acid; Methylglyoxal; Propane-1,2-diol; (S)-Methylmalonyl-CoA; Propynoate; Lactoyl-CoA; Propenoyl-CoA; 3-Hydroxypropanoate; (R)-Methylmalonyl-CoA; Methylmalonate; 2-Methylcitrate; beta-Alanyl-CoA; Propanoyl phosphate; (Z)-But-2-ene-1,2,3-tricarboxylate; (2S,3R)-3-Hydroxybutane-1,2,3-tricarboxylate; Hydroxyacetone; 3-Hydroxypropionyl-CoA; Propane-1-ol; Propionyladenylate; 2-Hydroxybutanoic acid; 3-Oxopropionyl-CoA; (S)-Methylmalonate semialdehyde; Enzyme N6-(lipoyl)lysine; Enzyme N6-(dihydrolipoyl)lysine; 2-(alpha-Hydroxypropyl)thiamine diphosphate; Enzyme N6-(S-propyldihydrolipoyl)lysine; 2-Methyl-trans-aconitate

Related pathways:
* Glycolysis / Gluconeogenesis; Citrate cycle (TCA cycle); Glycine, serine and threonine metabolism; Cysteine and methionine metabolism; Valine, leucine and isoleucine degradation; beta-Alanine metabolism; Pyruvate metabolism; C5-Branched dibasic acid metabolism; Pantothenate and CoA biosynthesis
